EMBL GEMs Lactobacillus crustorum MN047: Starch and sucrose metabolism
Organism: Lactobacillus crustorum MN047
3 reactions and 3 genes.
The model file names no subsystems; reactions are grouped by the subsystem or pathway that their identifiers have in BiGG, VMH, KEGG or MetaCyc, so a group may be only a fragment of its pathway.

reaction | equation | compartment | EC | gene rule | PMID
Beta-glucosidase | H2O + Cellobiose => 2 D-Glucose | cytosol | 3.2.1.74 | WP_075887514.1 | -
Alpha glucosidase | H2O + Maltose => 2 D-Glucose | cytosol | 3.2.1.20 | WP_075887227.1 | -
Maltose phosphorylase | Maltose + Phosphate => D-Glucose + Beta D Glucose 1 phosphate | cytosol | 2.4.1.8 | WP_075887617.1 | -

Genes: WP_075887514.1, WP_075887227.1, WP_075887617.1